Protoheme biosynthesis in Kribbella voronezhensis

Class: Porphyrin-containing compound metabolism. Proteins placed by automatic annotation (unreviewed entries).

Member: coproporphyrinogen III oxidase (coproporphyrin-forming) (EC 1.3.3.15). Genes: EV138_0055 (A0A4R7T5Q4)
  coproporphyrinogen III + 3 O2 = coproporphyrin III + 3 H2O2 [RHEA:43436]
Member: coproporphyrin ferrochelatase (EC 4.99.1.9). Genes: cpfC (EV138_0113, A0A4R7T472)
  Fe-coproporphyrin III + 2 H(+) = coproporphyrin III + Fe(2+) [RHEA:49572]
